A KEGG organism pathway
Organism: Branchiostoma floridae (Florida lancelet) (Eukaryotes > Animals > other Chordates > Cephalochordates)
Genes are placed on KEGG's reference pathway by orthology. The organism may not use every step.

Interactions and regulation (reference wiring, genes placed by orthology):
  Key: -> activation, -| inhibition, => induced expression, =| repressed expression, --- binding, -+- dissociation, ..> indirect effect, -/- lost interaction, ... state change.
  118432715 [COL2A] group (118432715 [COL2A], 118412003 [COL4A], 118405341 [COL4A], 118427234 [COL4A], 118427235 [COL4A], 118427287 [COL4A], 118404151 [COL6A], 118404159 [COL6A], 118404170 [COL6A], 118404179 [COL6A], 118432772 [COL6A], 118427034 [COL6A], 118427036 [COL6A], 118427037 [COL6A], 118410107 [COL9A]) -> 118423986 [ITGB1]/118409649 [ITGB1]
  118421560 [LAMC1] group (118421560 [LAMC1], 118421973 [LAMC1], 118421980 [LAMC1], 118408193 [LAMA1_2], 118408556 [LAMA1_2], 118409300 [LAMA3_5], 118409338 [LAMA3_5], 118409570 [LAMA3_5], 118409620 [LAMA4], 118416742 [LAMB2]) -> 118423986 [ITGB1]/118409649 [ITGB1]
  118432715 [COL2A] group -> 118423986 [ITGB1]/118409649 [ITGB1]
  118421560 [LAMC1] group -> 118423986 [ITGB1]/118409649 [ITGB1]
  118421312 [TN]/118428482 [TN] -> the complex of 118424834 [ITGA8]/118424961 [ITGA8] + 118423986 [ITGB1]/118409649 [ITGB1]
  the complex of 118419728 [NPNT] + 118418842 [FREM1_2]/118431463 [FREM1_2] + 118411892 [FRAS1] -> the complex of 118424834 [ITGA8]/118424961 [ITGA8] + 118423986 [ITGB1]/118409649 [ITGB1]
  118410608 [CHAD] -> 118423986 [ITGB1]/118409649 [ITGB1]
  118421560 [LAMC1] group -> 118423986 [ITGB1]/118409649 [ITGB1]
  118415713 [RELN] -> 118423986 [ITGB1]/118409649 [ITGB1]
  118423864 [THBS2S] group (118423864 [THBS2S], 118406477 [THBS2S], 118406912 [THBS2S], 118407973 [THBS2S], 118424189 [THBS2S], 118424195 [THBS2S], 118424933 [THBS2S]) -> 118423986 [ITGB1]/118409649 [ITGB1]
  118432715 [COL2A] group -> 118423986 [ITGB1]/118409649 [ITGB1]
  118421312 [TN]/118428482 [TN] -> 118423986 [ITGB1]/118409649 [ITGB1]
  118432715 [COL2A] group -> 118423986 [ITGB1]/118409649 [ITGB1]
  118421560 [LAMC1] group -> 118423986 [ITGB1]/118409649 [ITGB1]
  118421560 [LAMC1] group -> 118411719 [SV2]/118412427 [SV2]
  118432715 [COL2A] group -> 118423986 [ITGB1]/118409649 [ITGB1]
  118432715 [COL2A] group -> 118423986 [ITGB1]/118409649 [ITGB1]
  118413601 [VWF]/118404457 [VWF] -> 118410233 [GP5]/118431951 [GP5]
  118421560 [LAMC1] group -> the complex of 118424626 [ITGA6] + 118423986 [ITGB1]/118409649 [ITGB1]
  118421560 [LAMC1] group -> 118415977 [DAG1]/118415982 [DAG1]
  118430198 [AGRN] -> 118415977 [DAG1]/118415982 [DAG1]
  118431007 [HSPG2] -> 118415977 [DAG1]/118415982 [DAG1]
  118421560 [LAMC1] group -> the complex of 118424694 [ITGA7] + 118423986 [ITGB1]/118409649 [ITGB1]
  118421560 [LAMC1] group -> 118424626 [ITGA6]

Genes:
  118432715: collagen alpha-1(I) chain-like [K19719]
  118412003: collagen alpha-5(IV) chain-like isoform X1 [K06237]
  118405341: collagen alpha-2(IV) chain-like [K06237]
  118427234: collagen alpha-5(IV) chain-like isoform X1 [K06237]
  118427235: collagen alpha-2(IV) chain-like isoform X1 [K06237]
  118427287: nascent polypeptide-associated complex subunit alpha, muscle-specific form-like isoform X1 [K06237]
  118404151: collagen alpha-3(VI) chain-like [K06238]
  118404159: collagen alpha-1(XII) chain-like [K06238]
  118404170: uncharacterized protein LOC118404170 [K06238]
  118404179: uncharacterized protein LOC118404179 [K06238]
  118432772: uncharacterized protein LOC118432772 [K06238]
  118427034: collagen alpha-3(VI) chain-like [K06238]
  118427036: collagen alpha-3(VI) chain-like [K06238]
  118427037: uncharacterized protein LOC118427037 [K06238]
  118410107: collagen alpha-3(IX) chain-like isoform X1 [K08131]
  118408193: laminin subunit alpha-2-like [K05637]
  118408556: laminin subunit alpha-2-like [K05637]
  118409300: uncharacterized protein LOC118409300 isoform X1 [K06240]
  118409338: uncharacterized protein LOC118409338 isoform X1 [K06240]
  118409570: laminin subunit alpha-like isoform X1 [K06240]
  118409620: laminin subunit alpha-like [K06241]
  118416742: laminin subunit beta-1-like isoform X1 [K06243]
  118421560: laminin subunit gamma-1-like isoform X1 [K05635]
  118421973: laminin-like protein epi-1 [K05635]
  118421980: laminin subunit gamma-1-like [K05635]
  118410608: leucine-rich repeats and immunoglobulin-like domains protein 2 [K06248]
  118415713: reelin-like [K06249; EC 3.4.21.-]
  118423864: thrombospondin-2-like isoform X1 [K04659]
  118406477: cartilage oligomeric matrix protein-like [K04659]
  118406912: cartilage oligomeric matrix protein-like isoform X1 [K04659]
  118407973: cartilage oligomeric matrix protein-like [K04659]
  118424189: cartilage oligomeric matrix protein-like [K04659]
  118424195: neurogenic locus notch homolog protein 1-like [K04659]
  118424933: uncharacterized protein LOC118424933 [K04659]
  118421312: tenascin-X-like [K06252]
  118428482: fibronectin-like [K06252]
  118419728: uncharacterized protein LOC118419728 [K06824]
  118411892: extracellular matrix protein FRAS1-like [K23379]
  118418842: FRAS1-related extracellular matrix protein 2-like [K23380]
  118431463: FRAS1-related extracellular matrix protein 1-like isoform X1 [K23380]
  118413601: von Willebrand factor-like [K03900]
  118404457: von Willebrand factor-like [K03900]
  118430198: agrin-like [K06254]
  118431007: basement membrane-specific heparan sulfate proteoglycan core protein-like isoform X1 [K06255]
  118422698: integrin alpha-6-like isoform X1 [K06483]
  118424962: integrin alpha-5-like [K06484]
  118424626: integrin alpha-6-like isoform X1 [K06485]
  118424694: integrin alpha-6-like [K06583]
  118424834: integrin alpha-8-like [K06584]
  118424961: integrin alpha-5-like [K06584]
  118423986: integrin beta-1-like [K05719]
  118409649: integrin beta-1-like [K05719]
  118411719: synaptic vesicle glycoprotein 2C-like [K06258]
  118412427: synaptic vesicle glycoprotein 2C-like [K06258]
  118410233: platelet glycoprotein V-like [K06260]
  118431951: platelet glycoprotein V-like [K06260]
  118415977: dystroglycan-like isoform X1 [K06265]
  118415982: dystroglycan-like [K06265]

Name of this pathway: ECM-receptor interaction - Branchiostoma floridae (Florida lancelet)
KEGG pathway bfo04512
Class: Environmental Information Processing > Signaling molecules and interaction
